Calvin cycle

Organism: Secale cereale
Source: Plant Reactome R-SCR-1119519; GO: reductive pentose-phosphate cycle (GO:0019253)

Inferred computationally, by protein orthology, from the curated rice pathway; names of forms and residue numbers follow that pathway's proteins.

Part of: Carbohydrate metabolism

Steps (the source gives no order; links and order are inferred where one step's product is used by another):

Reaction 1: Sedoheptulose-bisphosphatase
Equation: H2O + D-sedoheptulose-1,7-bisphosphate → Pi + D-sedoheptulose-7-phosphate
Compartment: plastid stroma
Enzyme or catalyst: SECCE3Rv1G0198690, sedoheptulose-bisphosphatase activity (EC 3.1.3.37)
Where:
  D-sedoheptulose-1,7-bisphosphate = sedoheptulose 1,7-bisphosphate(4-)
  D-sedoheptulose-7-phosphate = sedoheptulose 7-phosphate(2-)
Followed by: step 2

Reaction 2: Transketolase
Equation: D-glyceraldehyde-3-phosphate + D-sedoheptulose-7-phosphate → D-ribose-5-phosphate + D-xylulose-5-phosphate
Compartment: plastid stroma
Enzyme or catalyst: transketolase, transketolase activity (EC 2.2.1.1)
Where:
  D-glyceraldehyde-3-phosphate = glyceraldehyde 3-phosphate
  D-ribose-5-phosphate = aldehydo-D-ribose 5-phosphate
  transketolase = any of SECCE4Rv1G0272410, Homologues of transketolase (LOC_OS04G19740.1)
  Homologues of transketolase (LOC_OS04G19740.1) = any of SECCE2Rv1G0067820, SECCE2Rv1G0067910
Followed by: step 12, step 3

Reaction 3: Ribose 5-phosphate epimerase
Equation: D-ribose-5-phosphate → D-ribulose-5-phosphate
Compartment: plastid stroma
Enzyme or catalyst: Ribose-5-phosphate isomerase, ribose-5-phosphate isomerase activity (EC 5.3.1.6)
Where:
  Ribose-5-phosphate isomerase = any of SECCE5Rv1G0357100, SECCE4Rv1G0284960, SECCE2Rv1G0099230
Followed by: step 4

Reaction 4: Phosphoribulokinase
Equation: D-ribulose-5-phosphate + ATP → D-ribulose-1,5-bisphosphate + ADP
Compartment: plastid stroma
Enzyme or catalyst: SECCE6Rv1G0405990, phosphoribulokinase activity (EC 2.7.1.19)
Where:
  D-ribulose-1,5-bisphosphate = D-ribose 1,5-bisphosphate
Followed by: step 5

Reaction 5: Ribulose-bisphosphate carboxylase
Equation: D-ribulose-1,5-bisphosphate + CO2 + H2O → 3PG + H+
Compartment: plastid stroma
Enzyme or catalyst: Homologues of ribulose bisphosphate carboxylase small chain (LOC_OS12G17600.1), ribulose-bisphosphate carboxylase activity (EC 4.1.1.39)
Where:
  3PG = 3-phosphonato-D-glycerate(3-)
  Homologues of ribulose bisphosphate carboxylase small chain (LOC_OS12G17600.1) = any of SECCE5Rv1G0321540, SECCE5Rv1G0321210, SECCE2Rv1G0065910, SECCE2Rv1G0065920, SECCE2Rv1G0065900, SECCE2Rv1G0065930, SECCE2Rv1G0065950, SECCE7Rv1G0520090, SECCE7Rv1G0520070, SECCE2Rv1G0065940, SECCE1Rv1G0021230
Followed by: step 6

Reaction 6: 1,3-bisphospho-D-glycerate + ADP <=> 3-phosphoglycerate + ATP
Equation: 3PG + ATP → ADP + 1,3-Bisphospho-D-glycerate
Compartment: plastid stroma
Enzyme or catalyst: phosphoglycerate kinase, phosphoglycerate kinase activity (EC 2.7.2.3)
Where:
  1,3-Bisphospho-D-glycerate = 3-phosphonato-D-glyceroyl phosphate(4-)
  phosphoglycerate kinase = any of SECCE6Rv1G0387540, Homologues of phosphoglycerate kinase (LOC_OS06G45710.1)
  Homologues of phosphoglycerate kinase (LOC_OS06G45710.1) = any of SECCE7Rv1G0515590, SECCE7Rv1G0515550
Follows, from another pathway: D-glyceraldehyde 3-phosphate + NAD+ + orthophosphate <=> 1,3-bisphospho-D-glycerate + NADH + H+ [cytosol] (in Cytosolic glycolysis)
Followed by: step 7

Reaction 7: Glyceraldehyde-3-phosphate dehydrogenase (NAD(P)) (phosphorylating)
Equation: 1,3-Bisphospho-D-glycerate + NAD(P)H → D-glyceraldehyde-3-phosphate + NAD(P)+ + Pi
Compartment: plastid stroma
Enzyme or catalyst: SECCE2Rv1G0105790, glyceraldehyde-3-phosphate dehydrogenase (phosphorylating, [NAD(P)+] ) activity (EC 1.2.1.59)
Where:
  NAD(P)H = any of NADH, NADPH
  NAD(P)+ = any of NAD+, NADP+
Follows, from another pathway: 1,3-bisphospho-D-glycerate + ADP <=> 3-phosphoglycerate + ATP [cytosol] (in Cytosolic glycolysis)
Followed by: step 2, step 8, step 9, step 11

Reaction 8: D-glyceraldehyde 3-phosphate <=> dihydroxyacetone phosphate
Equation: D-glyceraldehyde-3-phosphate → DHAP
Compartment: plastid stroma
Enzyme or catalyst: Triosephosphate isomerase, triose-phosphate isomerase activity (EC 5.3.1.1)
Where:
  DHAP = glycerone phosphate(2-)
  Triosephosphate isomerase = any of SECCE5Rv1G0342200, SECCE3Rv1G0197880
Follows, from another pathway: Fructose 1,6-bisphosphate <=> dihydroxyacetone phosphate + glyceraldehyde 3-phosphate [cytosol] (in Cytosolic glycolysis)
Followed by: step 9

Reaction 9: Fructose 1,6-bisphosphate <=> dihydroxyacetone phosphate + glyceraldehyde 3-phosphate
Equation: DHAP + D-glyceraldehyde-3-phosphate → D-Fructose 1,6-bisphosphate
Compartment: plastid stroma
Enzyme or catalyst: fructose-bisphospate aldolase, fructose-bisphosphate aldolase activity (EC 4.1.2.13)
Where:
  D-Fructose 1,6-bisphosphate = beta-D-fructofuranose 1,6-bisphosphate(4-)
  fructose-bisphospate aldolase = any of SECCE4Rv1G0249480, SECCE3Rv1G0143520, SECCE7Rv1G0502460, Homologues of fructose-bisphospate aldolase (LOC_OS01G67860.1)
  Homologues of fructose-bisphospate aldolase (LOC_OS01G67860.1) = any of SECCE3Rv1G0202080, SECCE3Rv1G0202100
Follows, from another pathway: D-glyceraldehyde 3-phosphate + NAD+ + orthophosphate <=> 1,3-bisphospho-D-glycerate + NADH + H+ [cytosol] (in Cytosolic glycolysis)
Followed by: step 10

Reaction 10: Fructose-bisphosphatase
Equation: D-Fructose 1,6-bisphosphate + H2O → Fru(6)P + Pi
Compartment: plastid stroma
Enzyme or catalyst: fructose-1,6-bisphosphatase, fructose 1,6-bisphosphate 1-phosphatase activity (EC 3.1.3.11)
Where:
  Fru(6)P = D-fructofuranose 6-phosphate(2-)
  fructose-1,6-bisphosphatase = any of SECCE7Rv1G0477090, Homologues of Fructose-1,6-bisphosphatase (LOC_Os06g45370)
  Homologues of Fructose-1,6-bisphosphatase (LOC_Os06g45370) = any of SECCE7Rv1G0517420, SECCE7Rv1G0517470
Follows, from another pathway: Fructose 1,6-bisphosphate <=> dihydroxyacetone phosphate + glyceraldehyde 3-phosphate [cytosol] (in Cytosolic glycolysis)
Followed by: step 11

Reaction 11: Transketolase
Equation: Fru(6)P + D-glyceraldehyde-3-phosphate → D-xylulose-5-phosphate + D-erythrose-4-phosphate
Compartment: plastid stroma
Enzyme or catalyst: transketolase, transketolase activity (EC 2.2.1.1)
Followed by: step 12

Reaction 12: ribulose phosphate 3-epimerase
Equation: D-xylulose-5-phosphate → D-ribulose-5-phosphate
Compartment: plastid stroma
Enzyme or catalyst: ribulose-phosphate 3-epimerase, D-ribulose-phosphate 3-epimerase activity (EC 5.1.3.1)
Where:
  ribulose-phosphate 3-epimerase = any of SECCE5Rv1G0336950, SECCE7Rv1G0467560
Followed by: step 4

Participating genes (35): SECCE1Rv1G0021230, SECCE2Rv1G0065900, SECCE2Rv1G0065910, SECCE2Rv1G0065920, SECCE2Rv1G0065930, SECCE2Rv1G0065940, SECCE2Rv1G0065950, SECCE2Rv1G0067820, SECCE2Rv1G0067910, SECCE2Rv1G0099230, SECCE2Rv1G0105790, SECCE3Rv1G0143520, SECCE3Rv1G0197880, SECCE3Rv1G0198690, SECCE3Rv1G0202080, SECCE3Rv1G0202100, SECCE4Rv1G0249480, SECCE4Rv1G0272410, SECCE4Rv1G0284960, SECCE5Rv1G0321210, SECCE5Rv1G0321540, SECCE5Rv1G0336950, SECCE5Rv1G0342200, SECCE5Rv1G0357100, SECCE6Rv1G0387540, SECCE6Rv1G0405990, SECCE7Rv1G0467560, SECCE7Rv1G0477090, SECCE7Rv1G0502460, SECCE7Rv1G0515550, SECCE7Rv1G0515590, SECCE7Rv1G0517420, SECCE7Rv1G0517470, SECCE7Rv1G0520070, SECCE7Rv1G0520090